A KEGG organism pathway
Organism: Candidatus Ponderosibacter sp. Uisw_141_02 (Prokaryotes > Bacteria > Alphaproteobacteria > Ponderosibacter)
Projected from a reference pathway through KEGG orthologs, so not all of it need apply to this organism.
Only part of this genome's gene assignments is listed here.

Reaction sequence 1 (genes listed for only part of it):
(1) GTP => (8S)-3',8-Cyclo-7,8-dihydroguanosine 5'-triphosphate. GTP + S-Adenosyl-L-methionine + Reduced acceptor <=> (8S)-3',8-Cyclo-7,8-dihydroguanosine 5'-triphosphate + 5'-Deoxyadenosine + L-Methionine + Acceptor (R09394, EC 4.1.99.22). Catalysed by GTP 3',8-cyclase: moaA (ABXT40_06270).
(2) (8S)-3',8-Cyclo-7,8-dihydroguanosine 5'-triphosphate => Precursor Z. (8S)-3',8-Cyclo-7,8-dihydroguanosine 5'-triphosphate + H2O <=> Precursor Z + Diphosphate (R11372, EC 4.6.1.17). Catalysed by cyclic pyranopterin monophosphate synthase: moaC (ABXT40_05900).
(3) Precursor Z => Molybdopterin. Precursor Z + 2 Thiocarboxy-[sulfur-carrier protein] <=> Molybdopterin + 2 Sulfur-carrier protein (R09395, EC 2.8.1.12). Catalysed by molybdopterin synthase catalytic subunit: moaE (ABXT40_06255).
(4) Molybdopterin => Adenylated molybdopterin. ATP + Molybdopterin <=> Diphosphate + Adenylated molybdopterin (R09726, EC 2.7.7.75). Catalysed by molybdopterin adenylyltransferase: moaB (ABXT40_11315).
(5) Adenylated molybdopterin => Molybdoenzyme molybdenum cofactor. Reaction R09735.

Further reactions:
* GTP => Formamidopyrimidine nucleoside triphosphate. GTP + H2O <=> Formamidopyrimidine nucleoside triphosphate (R00428, EC 3.5.4.16). Catalysed by GTP cyclohydrolase IA: folE (ABXT40_10725).
* Formamidopyrimidine nucleoside triphosphate => 2,5-Diaminopyrimidine nucleoside triphosphate. Formamidopyrimidine nucleoside triphosphate + H2O <=> 2,5-Diaminopyrimidine nucleoside triphosphate + Formate (R05046, EC 3.5.4.16). Catalysed by GTP cyclohydrolase IA: folE.
* 2,5-Diaminopyrimidine nucleoside triphosphate <=> 2,5-Diamino-6-(5'-triphosphoryl-3',4'-trihydroxy-2'-oxopentyl)-amino-4-oxopyrimidine (R05048, EC 3.5.4.16). Catalysed by GTP cyclohydrolase IA: folE.
* 2,5-Diamino-6-(5'-triphosphoryl-3',4'-trihydroxy-2'-oxopentyl)-amino-4-oxopyrimidine => 7,8-Dihydroneopterin 3'-triphosphate. 7,8-Dihydroneopterin 3'-triphosphate + H2O <=> 2,5-Diamino-6-(5'-triphosphoryl-3',4'-trihydroxy-2'-oxopentyl)-amino-4-oxopyrimidine (R04639, EC 3.5.4.16). Catalysed by GTP cyclohydrolase IA: folE.
* 6-(Hydroxymethyl)-7,8-dihydropterin => 6-Hydroxymethyl-7,8-dihydropterin diphosphate. ATP + 6-(Hydroxymethyl)-7,8-dihydropterin <=> AMP + 6-Hydroxymethyl-7,8-dihydropterin diphosphate (R03503, EC 2.7.6.3). Catalysed by 2-amino-4-hydroxy-6-hydroxymethyldihydropteridine diphosphokinase: folK (ABXT40_06105).
* 6-(Hydroxymethyl)-7,8-dihydropterin => Dihydropteroate. 6-(Hydroxymethyl)-7,8-dihydropterin + 4-Aminobenzoate <=> Dihydropteroate + H2O (R03066, EC 2.5.1.15). Catalysed by dihydropteroate synthase: folP (ABXT40_02885).
* 6-Hydroxymethyl-7,8-dihydropterin diphosphate => Dihydropteroate. 6-Hydroxymethyl-7,8-dihydropterin diphosphate + 4-Aminobenzoate <=> Diphosphate + Dihydropteroate (R03067, EC 2.5.1.15). Catalysed by dihydropteroate synthase: folP.
* GTP => 2,5-Diamino-6-(5-phospho-D-ribosylamino)pyrimidin-4(3H)-one. GTP + 4 H2O <=> Formate + 2,5-Diamino-6-(5-phospho-D-ribosylamino)pyrimidin-4(3H)-one + 2 Orthophosphate (R00425, EC 3.5.4.25). Catalysed by GTP cyclohydrolase II: ribA (ABXT40_11360); 3,4-dihydroxy 2-butanone 4-phosphate synthase / GTP cyclohydrolase II: ribB (ABXT40_04665).
* 7-Cyano-7-carbaguanine => 7-Aminomethyl-7-carbaguanine. 7-Aminomethyl-7-carbaguanine + 2 NADP+ <=> 7-Cyano-7-carbaguanine + 2 NADPH + 2 H+ (R07605, EC 1.7.1.13). Catalysed by 7-cyano-7-deazaguanine reductase: queF (ABXT40_05240).

The pathway described above: Folate biosynthesis - Candidatus Ponderosibacter sp. Uisw_141_02
KEGG pathway pond00790
Class: Metabolism > Metabolism of cofactors and vitamins
